Pentose and glucuronate interconversion in Endobacterium cereale

Class: Carbohydrate metabolism. Proteins placed by automatic annotation (unreviewed entries).

Member: glucuronate isomerase (EC 5.3.1.12). Genes: uxaC (GAO09_09655, A0A6A8A5H5)
  D-glucuronate = D-fructuronate [RHEA:13049]
  aldehydo-D-galacturonate = keto-D-tagaturonate [RHEA:27702]
Member: mannonate dehydratase (EC 4.2.1.8). Genes: GAO09_23860 (A0A6A8ACN0), uxuA (GAO09_24695, A0A6A8AHI6)
  D-mannonate = 2-dehydro-3-deoxy-D-gluconate + H2O [RHEA:20097]
Member: glucuronate isomerase (EC 5.3.1.12). Genes: uxaC (GAO09_11565, A0A6A8A6C8)
  aldehydo-D-galacturonate = keto-D-tagaturonate [RHEA:27702]
  D-glucuronate = D-fructuronate [RHEA:13049]
